Plant cellulose biosynthesis in Gossypium gossypioides

Class: Glycan metabolism. Proteins placed by automatic annotation (unreviewed entries).

Member: cellulose synthase (UDP-forming) (EC 2.4.1.12). Genes: Gogos_019267 (A0A7J9BGV2), Gogos_007317 (A0A7J9C8S8), Gogos_001236 (A0A7J9CV91)
  [(1->4)-beta-D-glucosyl](n) + UDP-alpha-D-glucose = [(1->4)-beta-D-glucosyl](n+1) + UDP + H(+) [RHEA:19929]
